# Aradu.M0G9T targets (part 2 of 2)

Organism: Arachis duranensis
Source: PlantRegMap
Method: promoter scan with the factor's binding motif, no further support

Genes with the motif in their promoter, continued:
Aradu.Z0FA2, Aradu.RY9LY, Aradu.T8SPL, Aradu.HD19V, Aradu.57USE, Aradu.TUU3S, Aradu.CLY3G, Aradu.59NQ7, Aradu.ZIC37, Aradu.EL4CE, Aradu.AA5XP, Aradu.1RW4Q, Aradu.4F80T, Aradu.M9FDP, Aradu.MG0GH, Aradu.J3G31, Aradu.YL6AN, Aradu.JC3Q2, Aradu.GB59Q, Aradu.AR4A8, Aradu.09F8M, Aradu.T4YKC, Aradu.EF6TW, Aradu.13ZJE, Aradu.BQ4IU,
Aradu.T0FB5, Aradu.C4M8B, Aradu.Y4SI2, Aradu.635T8, Aradu.4Q3MP, Aradu.J1BZ9, Aradu.I26SU, Aradu.BBP4Z, Aradu.BNS8Y, Aradu.WZ6VA, Aradu.43MX5, Aradu.CH472, Aradu.0GQ0X, Aradu.FTI5H, Aradu.CX1VB, Aradu.RV9FL, Aradu.I1X13, Aradu.10V25, Aradu.0QK6U, Aradu.M7IZC, Aradu.D3WC6, Aradu.TA7RE, Aradu.6X0HU, Aradu.F2V98, Aradu.DMV1X,
Aradu.CDJ2J, Aradu.X7PAC, Aradu.76WTQ, Aradu.8A5JB, Aradu.LA4Y6, Aradu.B9MTD, Aradu.NI3KM, Aradu.KHF1G, Aradu.YHT13, Aradu.AL16R, Aradu.BS4CZ, Aradu.T5RWU, Aradu.T9DPY, Aradu.10WDS, Aradu.2QP6S, Aradu.6BY4N, Aradu.0S9KB, Aradu.E1ABG, Aradu.91V4X, Aradu.WUX7K, Aradu.72AL0, Aradu.209EV, Aradu.21NS7, Aradu.Z8VJZ, Aradu.931XS,
Aradu.HD87I, Aradu.K6SYA, Aradu.9SH0T, Aradu.01SQW, Aradu.0F81T, Aradu.0FH35, Aradu.MXM5H, Aradu.HGT1N, Aradu.XU0Z2, Aradu.Z9MU0, Aradu.ZT8PK, Aradu.X1N8U, Aradu.YR6P3, Aradu.JE7IW, Aradu.I2RY9, Aradu.7HD47, Aradu.2DJ88, Aradu.FR1WN, Aradu.3BZ0L, Aradu.X6PCM, Aradu.3YL1K, Aradu.V72BH, Aradu.AC0Z7, Aradu.VA1N9, Aradu.YUA91,
Aradu.T3UVI, Aradu.F19Z7, Aradu.XC1WF, Aradu.T5GD5, Aradu.QIU8Z, Aradu.VD5IM, Aradu.36UIL, Aradu.S7RWC, Aradu.G82K5, Aradu.766P6, Aradu.VS3UG, Aradu.196ZM, Aradu.M8IZW, Aradu.MC6VZ, Aradu.828K0, Aradu.8AS2Z, Aradu.NP2NU, Aradu.X76I8, Aradu.M5T0T, Aradu.MQ30P, Aradu.L1Q39, Aradu.GM1B4, Aradu.YXS2M, Aradu.R49RV, Aradu.RRS8G,
Aradu.DUK07, Aradu.P3X2X, Aradu.K5LGA, Aradu.HD6BX, Aradu.7KH4Z, Aradu.MF0NZ, Aradu.Y6IX7, Aradu.9TG4T, Aradu.BN64U, Aradu.EIY0H, Aradu.034KP, Aradu.VY6JK, Aradu.L7A06, Aradu.GW63C, Aradu.9GN4P, Aradu.TVQ04, Aradu.T6XMF, Aradu.7HR5N, Aradu.93Y1F, Aradu.S2612, Aradu.Z87VK, Aradu.F8TG9, Aradu.MQ8J2, Aradu.33BE7, Aradu.389JN,
Aradu.NC8PG, Aradu.G3D3F, Aradu.WPA91, Aradu.F9X01, Aradu.3N31Q, Aradu.189Q2, Aradu.AJ40W, Aradu.TP0ZU, Aradu.0TE6L, Aradu.3ZY7K, Aradu.80TC2, Aradu.ZBA73, Aradu.ZDF47, Aradu.ZD5DD, Aradu.B37KY, Aradu.Y1RGP, Aradu.M4KBY, Aradu.S1FS5, Aradu.X70LE, Aradu.J57MM, Aradu.D4Z1U, Aradu.L2TQ2, Aradu.DL5VG, Aradu.EM86L, Aradu.M6A79,
Aradu.JU2B9, Aradu.F8DL0, Aradu.Q5NNZ, Aradu.M7YN6, Aradu.83CAT, Aradu.Q1VUR, Aradu.DB459, Aradu.MY712, Aradu.8S04V, Aradu.DB16L, Aradu.NV5R4, Aradu.Z074S, Aradu.M0YPN, Aradu.D8BS6, Aradu.PS9KR, Aradu.AM9Z8, Aradu.MM40G, Aradu.FY71B, Aradu.Q5AJH, Aradu.94T7Q, Aradu.RIQ72, Aradu.VKC2C, Aradu.JKX0H, Aradu.BSR1D, Aradu.Y4E7L,
Aradu.J19J0, Aradu.3NS4U, Aradu.EZ8L5, Aradu.KB85J, Aradu.AQZ8D, Aradu.JAT8P, Aradu.LZ48I, Aradu.P9DVE, Aradu.TVJ0J, Aradu.BZ9FA, Aradu.CV6FA, Aradu.96IM0, Aradu.ESL9K, Aradu.D9AP3, Aradu.4X7WG, Aradu.WLS5Y, Aradu.DAM1C, Aradu.W7NWN, Aradu.LX81E, Aradu.NT2EE, Aradu.X42VP, Aradu.GEA13, Aradu.EMA8S, Aradu.HFK2H, Aradu.IAN25,
Aradu.AZ3LE, Aradu.Y3E3R, Aradu.TY9X1, Aradu.R9LRR, Aradu.M35Z5, Aradu.R78AE, Aradu.DYF52, Aradu.ECS2U, Aradu.965KK, Aradu.WJ22Z, Aradu.J1T51, Aradu.56UGG, Aradu.KB518, Aradu.P4SDG, Aradu.A76GU, Aradu.NL60I, Aradu.UA2WE, Aradu.D5B5P, Aradu.S738B, Aradu.J1J6L, Aradu.98ZQR, Aradu.L1U3V, Aradu.GTI49, Aradu.YQI4L, Aradu.ECK51,
Aradu.NQG0Q, Aradu.FU6A6, Aradu.VSR7R, Aradu.TD3N5, Aradu.AI5ZE, Aradu.9RQ53, Aradu.JD14W, Aradu.XR3QS, Aradu.WF5TT, Aradu.2Y12I, Aradu.AZ9IW, Aradu.QPL35, Aradu.TUY0M, Aradu.C6Z0L, Aradu.Q3EPY, Aradu.QKQ8N, Aradu.S8IWK, Aradu.B9U3D, Aradu.8280D, Aradu.X3WS4, Aradu.9S6SJ, Aradu.DGG35, Aradu.9XH5F, Aradu.YV5U9, Aradu.XD1IH,
Aradu.7X97K, Aradu.335WD, Aradu.DC7TG, Aradu.M6WGD, Aradu.ZTJ12, Aradu.H7DF4, Aradu.YY55G, Aradu.6DL9M, Aradu.J4TNX, Aradu.J4D1T, Aradu.E73C7, Aradu.724TL, Aradu.PHZ1R, Aradu.9KN5U, Aradu.NRG58, Aradu.1DA34, Aradu.LS3H9, Aradu.G8SJT, Aradu.MWG6L, Aradu.CRR4Q, Aradu.5K4B1, Aradu.P6P2N, Aradu.JA75A, Aradu.3V23Y, Aradu.D49MT,
Aradu.LG8J9, Aradu.H0WDT, Aradu.D51RM, Aradu.GY8WD, Aradu.I53GD, Aradu.56ZVJ, Aradu.D7VWS, Aradu.8U98A, Aradu.304WD, Aradu.KQ6RZ, Aradu.NFF5M, Aradu.24AX4, Aradu.PBH6W, Aradu.XCE3Q, Aradu.SMF39, Aradu.WGT75, Aradu.776HY, Aradu.V8GHA, Aradu.79PKG, Aradu.L0S9N, Aradu.4X3T1, Aradu.EIQ4Z, Aradu.381YR, Aradu.IZ4A8, Aradu.8H45I,
Aradu.1SG73, Aradu.87ECD, Aradu.Z5U12, Aradu.WU54J, Aradu.NA077, Aradu.CL87R, Aradu.X8KRI, Aradu.M6IGU, Aradu.SI0S1, Aradu.G6U2W, Aradu.F2X7L, Aradu.VT5GA, Aradu.71KHE, Aradu.33JEZ, Aradu.MZ8KS, Aradu.4M2H4, Aradu.M4EHD, Aradu.183XK, Aradu.SNN00, Aradu.6Q40C, Aradu.N42W4, Aradu.RL2YG, Aradu.P3UTG, Aradu.EF677, Aradu.110AG,
Aradu.6DM00, Aradu.65YWZ, Aradu.7W0UX, Aradu.483IH, Aradu.BK9FC, Aradu.U2USQ, Aradu.Z5UM2, Aradu.99NXE, Aradu.QBE0L, Aradu.QK7C4, Aradu.K421D, Aradu.QKN26, Aradu.6TH01, Aradu.0RY0N, Aradu.9I21B, Aradu.EA32N, Aradu.8XF51, Aradu.CGD8Q, Aradu.M33V1, Aradu.HCI01, Aradu.14NX3, Aradu.BHZ92, Aradu.LDU5X, Aradu.CE2N8, Aradu.1RE3L,
Aradu.QIJ5B, Aradu.Y7L8M, Aradu.1ES3P, Aradu.3R84Q, Aradu.0XL73, Aradu.5WK97, Aradu.WQ818, Aradu.3SM7F, Aradu.7PG44, Aradu.VX4H0, Aradu.80W6E, Aradu.G9HBE, Aradu.YX18B, Aradu.YFR7W, Aradu.D8GL6, Aradu.SNK21, Aradu.IFX7L, Aradu.N610V, Aradu.2I4G0, Aradu.ZMX00, Aradu.W013I, Aradu.98RXE, Aradu.C8Z10, Aradu.VC25Y, Aradu.JVR5P,
Aradu.H6T95, Aradu.FG5KN, Aradu.X4EQN, Aradu.W8ULV, Aradu.B11YJ, Aradu.IX7BW, Aradu.TQ27S, Aradu.58MV1, Aradu.PLE89, Aradu.79FM0, Aradu.TY9MP, Aradu.U5TFK, Aradu.10AS3, Aradu.S8UGC, Aradu.8V7CS, Aradu.WTP4S, Aradu.G00JS, Aradu.31PM4, Aradu.1TB02, Aradu.TJC58, Aradu.G6N6R, Aradu.SL14E, Aradu.ZKQ4D, Aradu.5T3LK, Aradu.F7FIW,
Aradu.D28GL, Aradu.1H5NS, Aradu.BQ7I6, Aradu.BWC86, Aradu.VW8XJ, Aradu.M6G8C, Aradu.YXW0Z, Aradu.EXV8Z, Aradu.F03HL, Aradu.ZE30N, Aradu.II7B4, Aradu.Z3V4L, Aradu.31J9K, Aradu.G69VN, Aradu.NTD67, Aradu.J6P55, Aradu.AU5EF, Aradu.76G4G, Aradu.4KE1C, Aradu.Z8KFS, Aradu.F00XS, Aradu.VBF8K, Aradu.JN7FR, Aradu.1U8JD, Aradu.00ZVX,
Aradu.MFR63, Aradu.N8LEP, Aradu.A3HX3, Aradu.2N667, Aradu.6308V, Aradu.E6L5R, Aradu.08CSA, Aradu.11B8F, Aradu.K4111, Aradu.76H6A, Aradu.XN8UJ, Aradu.MH05A, Aradu.5J3SN, Aradu.2DE36, Aradu.V56CC, Aradu.H2YS3, Aradu.F9XMM, Aradu.57CHY, Aradu.33XI8, Aradu.E3BRV, Aradu.88CF0, Aradu.DAK4F, Aradu.3C183, Aradu.E74C2, Aradu.94NY7,
Aradu.BAV28, Aradu.911BS, Aradu.HLE7T, Aradu.4M66F, Aradu.UQ0NW, Aradu.X92BA, Aradu.1H6YX, Aradu.E2IC0, Aradu.04QLM, Aradu.0124J, Aradu.XI4NY, Aradu.L18YW, Aradu.MX3T7, Aradu.1J44L, Aradu.4X7S1, Aradu.81WR9, Aradu.K8EE3, Aradu.CN79E, Aradu.6W9YP, Aradu.A55TW, Aradu.XYC7L, Aradu.W7HND, Aradu.2Q6VD, Aradu.F97AX, Aradu.VJQ99,
Aradu.FU0W6, Aradu.54P3C, Aradu.HA5JM, Aradu.CJ8Y0, Aradu.KY0UG, Aradu.R72MD, Aradu.8NU6I, Aradu.18BLS, Aradu.72K9J, Aradu.BP2K6, Aradu.8V3QK, Aradu.A9G2W, Aradu.VXK5T, Aradu.U3XGI, Aradu.S6K6E, Aradu.85G1X, Aradu.PRG7Z, Aradu.2KP6G, Aradu.MQH1X, Aradu.WGT7V, Aradu.WPA2I, Aradu.ZEL8X, Aradu.WKT9S, Aradu.L708U, Aradu.VZ497,
Aradu.N2TNU, Aradu.46JT4, Aradu.J4WIX, Aradu.Q29MI, Aradu.N3XYC, Aradu.98S60, Aradu.F65GF, Aradu.U3Y7C, Aradu.816EN, Aradu.JQ5JF, Aradu.22IYP, Aradu.04EM8, Aradu.9R95M, Aradu.R8LP2, Aradu.Y4ACF, Aradu.G04HZ, Aradu.E90WK, Aradu.AT1JC, Aradu.70V4M, Aradu.GZ01V, Aradu.XT27J, Aradu.Q3X7M, Aradu.GC0EH, Aradu.W7LE9, Aradu.1KE2A,
Aradu.1J03U, Aradu.JU30B, Aradu.G4DCM, Aradu.Z0Z8T, Aradu.E2BY6, Aradu.J1VPM, Aradu.WR98C, Aradu.T6VPT, Aradu.16YSS, Aradu.U5DG8, Aradu.CW450, Aradu.94BIF, Aradu.Y6LUX, Aradu.61W2G, Aradu.9VE5D, Aradu.H95NZ, Aradu.U526H, Aradu.PB394, Aradu.B63QG, Aradu.0GP4E, Aradu.EY6X5, Aradu.G9XM7, Aradu.8J5IB, Aradu.MR1KR, Aradu.H976G,
Aradu.36DKD, Aradu.W6W5Z, Aradu.GF9HX, Aradu.39VY3, Aradu.LP8UK, Aradu.H71BU, Aradu.25H6G, Aradu.8S8VQ, Aradu.00U80, Aradu.AR0PR, Aradu.KWP32, Aradu.383XS, Aradu.508UP, Aradu.XC0HA, Aradu.J2EE7, Aradu.F6N2R, Aradu.M07LR, Aradu.A8RS9, Aradu.B37AA, Aradu.M6SLA, Aradu.EDM0A, Aradu.GIX6X, Aradu.7VN3M, Aradu.T7MUN, Aradu.R3US5,
Aradu.U8582, Aradu.70JJH, Aradu.D7HWB, Aradu.4ZD6C, Aradu.C0KMT, Aradu.VG1P2, Aradu.U3CBH, Aradu.GI8Z2, Aradu.ISZ54, Aradu.ZDS2P, Aradu.IE4YY, Aradu.60R4Z, Aradu.E8RZK, Aradu.HPL0N, Aradu.SSH0X, Aradu.CCD3G, Aradu.SUC3V, Aradu.8QE54, Aradu.AF9V9, Aradu.BJE69, Aradu.VK692, Aradu.BH13B, Aradu.A9QYT, Aradu.7T0LR, Aradu.UA9D8,
Aradu.EY4PB, Aradu.D4F55, Aradu.C1NT8, Aradu.C7350, Aradu.E75LG, Aradu.A43AM, Aradu.DX46F, Aradu.79P2D, Aradu.L9R8I, Aradu.LH1JG, Aradu.I0IKB, Aradu.U6ZP1, Aradu.2055D, Aradu.7A6JJ, Aradu.64ZN2, Aradu.62DXS, Aradu.9Z5HY, Aradu.GW45K, Aradu.7KX7Q, Aradu.VA5ME, Aradu.SWU9P, Aradu.I664D, Aradu.GRJ74, Aradu.CM3KQ, Aradu.A45R9,
Aradu.GJ1CE, Aradu.B83GZ, Aradu.S2FKH, Aradu.XD88P, Aradu.8A6NN, Aradu.KDK03, Aradu.8SK98, Aradu.W9Q7M, Aradu.78GKR, Aradu.TDR0L, Aradu.S6F46, Aradu.E8GA8, Aradu.NW76R, Aradu.9CV6N, Aradu.HWR8R, Aradu.E2C31, Aradu.4118A, Aradu.Z702T, Aradu.892NG, Aradu.0EG1Y, Aradu.NT5VD, Aradu.9Y8SB, Aradu.V7NZU, Aradu.7QK05, Aradu.NQ8H0,
Aradu.NVA18, Aradu.7Z5VT, Aradu.YI9BF, Aradu.I4VB1, Aradu.X3F75, Aradu.37K80, Aradu.E4SD0, Aradu.C0JUH, Aradu.Q15IZ, Aradu.P1L4K, Aradu.79XMG, Aradu.HBT8X, Aradu.ED6QC, Aradu.8T4QK, Aradu.TB51Z, Aradu.68MP6, Aradu.0M35T, Aradu.CX7I2, Aradu.T56PP, Aradu.6990U, Aradu.J3U5D, Aradu.EAY3W, Aradu.Q0UXC, Aradu.L7ZWM, Aradu.YG19W,
Aradu.L3L53, Aradu.N8MH9, Aradu.3FF8H, Aradu.YF31D, Aradu.AHY5B, Aradu.NXB91, Aradu.WDP7Q, Aradu.ZM0JI, Aradu.P4R7R, Aradu.210JQ, Aradu.BW7AQ, Aradu.46B2P, Aradu.C5CLY, Aradu.1TD34, Aradu.MG3NV, Aradu.02IH3, Aradu.M5JNP, Aradu.V439N, Aradu.4M1IL, Aradu.FF6JW, Aradu.E6CC8, Aradu.D66VA, Aradu.K87HA, Aradu.UHQ3S, Aradu.UCP5H,
Aradu.ZM868, Aradu.T6ZTX, Aradu.HA9JS, Aradu.Z9W3C, Aradu.VDR0S, Aradu.2B8XJ, Aradu.P51B9, Aradu.JL25Y, Aradu.YL690, Aradu.GUU9C, Aradu.QN5ZJ, Aradu.KRJ36, Aradu.5IQ6T, Aradu.N9CVY, Aradu.KC1QX, Aradu.4CY1Q, Aradu.ZIF2Z, Aradu.SW8TU, Aradu.4M5JV, Aradu.U4RIV, Aradu.H5E9P, Aradu.N8ADY, Aradu.G8IB0, Aradu.1PV8X, Aradu.GT83F,
Aradu.F9633, Aradu.JTL52, Aradu.QIR0Y, Aradu.G8KED, Aradu.VRM49, Aradu.4R4UF, Aradu.Z7D3Q, Aradu.A72T9, Aradu.F9JAF, Aradu.I3FT0, Aradu.US50A, Aradu.H02UW, Aradu.61FJ2, Aradu.83Z01, Aradu.6A5G6, Aradu.GGI7X, Aradu.6MT8W, Aradu.WRA79, Aradu.16P0Z, Aradu.K2R0Q, Aradu.S42HR, Aradu.JV8RS, Aradu.NFH0D, Aradu.0N699, Aradu.L4YA3,
Aradu.5E5UI, Aradu.MJ2Y3, Aradu.6W435, Aradu.3A8LB, Aradu.GI3RP, Aradu.7V9MQ, Aradu.I7V1B, Aradu.Y9X2Y, Aradu.DW1LC, Aradu.3YG82, Aradu.BP0GU, Aradu.J1Y0V, Aradu.G5E45, Aradu.WA7AN, Aradu.ZN6CN, Aradu.JV5EQ, Aradu.Y1Q5E, Aradu.S2QQ6, Aradu.0KD0I, Aradu.RD3LJ, Aradu.HAP2B, Aradu.UF8GX, Aradu.AFB92, Aradu.R70FB, Aradu.C5XQX,
Aradu.PC97C, Aradu.0X3U2, Aradu.6A4CH, Aradu.3LI0Z, Aradu.7F8WJ, Aradu.AH5QJ, Aradu.AA5PY, Aradu.PJP5I, Aradu.BB42B, Aradu.W7VBU, Aradu.6DL5V, Aradu.YV75B, Aradu.K3GZ3, Aradu.P4JL0, Aradu.V87T3, Aradu.AZ1WT, Aradu.A7YKY, Aradu.ZJT5U, Aradu.3CF4E, Aradu.15BP1, Aradu.934TY, Aradu.G0G0R, Aradu.W4FHL, Aradu.KGX8R, Aradu.Q44R1,
Aradu.N4CE4, Aradu.0Q3CR, Aradu.JZT13, Aradu.9307A, Aradu.B725Y, Aradu.60S19, Aradu.S95ZZ, Aradu.Q6SJ9, Aradu.RDH9E, Aradu.A97TU, Aradu.EA8SP, Aradu.UL8XP, Aradu.49BX2, Aradu.V5XVE, Aradu.Q78JW, Aradu.044GN, Aradu.Y2E5P, Aradu.4RZ6U, Aradu.J9MUH, Aradu.1UK1U, Aradu.XRH18, Aradu.HK7TJ, Aradu.NQR1A, Aradu.DEM01, Aradu.UKK4J,
Aradu.NXV00, Aradu.P6TAV, Aradu.QU8L1, Aradu.M4LL6, Aradu.CS9YX, Aradu.J6I78, Aradu.1V0X4, Aradu.D7CPW, Aradu.D4J1F, Aradu.1U59X, Aradu.E4KVL, Aradu.P2LEZ, Aradu.N4PGS, Aradu.AM8Z8, Aradu.W74FU, Aradu.G5UQY, Aradu.B26Z6, Aradu.FCP6L, Aradu.CH022, Aradu.MDC65, Aradu.9GE5D, Aradu.8E0AS, Aradu.PD509, Aradu.IM0FE, Aradu.595ZT,
Aradu.TG4XD, Aradu.G855J, Aradu.PXG7F, Aradu.NI44V, Aradu.270YY, Aradu.S0871, Aradu.U1QIQ, Aradu.DE7R5, Aradu.D73RY, Aradu.HJ4JY, Aradu.TI7QV, Aradu.N9KWN, Aradu.X48YR, Aradu.K358E, Aradu.WSB0H, Aradu.FWL77, Aradu.5CF9R, Aradu.G23Y9, Aradu.T8ILN, Aradu.X8G4I, Aradu.RU466, Aradu.0NY83, Aradu.A1S7T, Aradu.9T5E3, Aradu.0V0HJ,
Aradu.45B7A, Aradu.53Y6H, Aradu.T3VDH, Aradu.11MBK, Aradu.7K688, Aradu.G0CUS, Aradu.VW1UV, Aradu.X306H, Aradu.MP583, Aradu.WB5Q0, Aradu.IS9ZH, Aradu.U6HMB, Aradu.YG73I, Aradu.L8GIZ, Aradu.S6JX1, Aradu.SY7UM, Aradu.0HG1Q, Aradu.0AE9J, Aradu.V78GZ, Aradu.8V2W5, Aradu.8EP96, Aradu.E59A8, Aradu.5ZB2R, Aradu.6ME48, Aradu.ZP2GZ,
Aradu.G0QWJ, Aradu.S0JY2, Aradu.JB7EA, Aradu.S4NCR, Aradu.SQ9YX, Aradu.1W5FD, Aradu.6R675, Aradu.DU5UN, Aradu.F3U6X, Aradu.EAR0Q, Aradu.8PJ2J, Aradu.HY9UB, Aradu.6T7HV, Aradu.Q018E, Aradu.Q8U49, Aradu.H6T1L, Aradu.HK7EZ, Aradu.B6T0L, Aradu.NXF12, Aradu.J2W1Q, Aradu.UDU6Q, Aradu.59N99, Aradu.JV0C2, Aradu.V638G, Aradu.19F6X,
Aradu.RRT20, Aradu.WX32R, Aradu.A42TE, Aradu.957RR, Aradu.7TE6H, Aradu.5I8JV, Aradu.YX17V, Aradu.QZE8F, Aradu.GN95A, Aradu.06JB2, Aradu.ZN3FN, Aradu.R9QX8, Aradu.S8QFF, Aradu.7N1Y7, Aradu.48UVV, Aradu.6KQ9D, Aradu.QY0RJ, Aradu.BK33F, Aradu.LA8GD, Aradu.40N54, Aradu.62WGK, Aradu.X30I1, Aradu.UP9E4, Aradu.W7M5M, Aradu.49UJ4,
Aradu.DUS8H, Aradu.R77ZC, Aradu.E4IDB, Aradu.FLL7U, Aradu.87L5M, Aradu.HX1N5, Aradu.FU9VU, Aradu.M77JY, Aradu.4U54R, Aradu.CCH3U, Aradu.3J25S, Aradu.A25EH, Aradu.9Z0KG, Aradu.R1YCF, Aradu.U8T9F, Aradu.ID95E, Aradu.81ZRX, Aradu.QJL2Q, Aradu.JSU3S, Aradu.T35V4, Aradu.GH8JP, Aradu.S9A7Z, Aradu.N6L0W, Aradu.94NCU, Aradu.P13GK,
Aradu.ZU0KH, Aradu.I5LRV, Aradu.82HKY, Aradu.99LWL, Aradu.1V9UL, Aradu.6H2KK, Aradu.3NM3A, Aradu.78IK4, Aradu.KH0LN, Aradu.MSQ8X, Aradu.C3QXP, Aradu.6RE94, Aradu.D6W9N, Aradu.RBF27, Aradu.9J6QD, Aradu.BR9PD, Aradu.RX5WE, Aradu.U2CNG, Aradu.RQF3U, Aradu.I3E1J, Aradu.U01CD, Aradu.E0FLD, Aradu.EVU80, Aradu.K5WF1, Aradu.Z4D1I,
Aradu.84CRR, Aradu.3A44R, Aradu.76D8L, Aradu.2I4NR, Aradu.24I8J, Aradu.I92X3, Aradu.EP9MB, Aradu.919C4, Aradu.HJ7MT, Aradu.59B6B, Aradu.D7H38, Aradu.T7MKR, Aradu.17R9J, Aradu.IK6JB, Aradu.A2NGY, Aradu.T7HWZ, Aradu.IK8TA, Aradu.PLH1E, Aradu.20EC4, Aradu.4M5CC, Aradu.EAF17, Aradu.LK17B, Aradu.230WM, Aradu.YFE7N, Aradu.CI9FK,
Aradu.TPI8X, Aradu.KFR07, Aradu.9L0DU, Aradu.VK9C2, Aradu.89ZRN, Aradu.52B7T, Aradu.K2H1T, Aradu.TN0B1, Aradu.YJ46E, Aradu.VUN5T, Aradu.C5CRW, Aradu.Y5UE5, Aradu.M4Q36, Aradu.07558, Aradu.T3IMA, Aradu.HZN1J, Aradu.71C1P, Aradu.SR2I0, Aradu.GLL4T, Aradu.XSE4D, Aradu.MDR24, Aradu.F801K, Aradu.37QTV, Aradu.PZ2PD, Aradu.99G6F,
Aradu.VQ4A8, Aradu.A6BTS, Aradu.K8217, Aradu.4WL2W, Aradu.LEK70, Aradu.G406S, Aradu.3WF0K, Aradu.VEI1P, Aradu.83KXV, Aradu.JBI7R, Aradu.D3YQ8, Aradu.9Z7XR, Aradu.XD24Q, Aradu.A3JGJ, Aradu.U5EYY, Aradu.S591F, Aradu.E4PRW, Aradu.YRI3B, Aradu.I08ZB, Aradu.JT5HU, Aradu.L6BHU, Aradu.8VB5P, Aradu.UYR4V, Aradu.FUI4A, Aradu.C7AWI,
Aradu.BDU48, Aradu.E5KCW, Aradu.EGG67, Aradu.7LI9G, Aradu.2P9P8, Aradu.ZQ62L, Aradu.W7DU6, Aradu.117LS, Aradu.01EU1, Aradu.BN2LZ, Aradu.NJ77P, Aradu.I32AI, Aradu.V7GKN, Aradu.72C6M, Aradu.M3E53, Aradu.WV5HP, Aradu.56M1W, Aradu.L3QY1, Aradu.EFD8B, Aradu.1H7JT, Aradu.SZ97W, Aradu.VV0JI, Aradu.4TU5K, Aradu.PY4IT, Aradu.F8Q56,
Aradu.L30M6, Aradu.E80AX, Aradu.70YAF, Aradu.L6MX4, Aradu.N5ZKK, Aradu.G1J98, Aradu.2G4AW, Aradu.3N6EN, Aradu.H9IK5, Aradu.7H2NF, Aradu.SC131, Aradu.H7N7M, Aradu.P0D74, Aradu.HR3NA, Aradu.UM04G, Aradu.SZL9Z, Aradu.QM719, Aradu.QL7M2, Aradu.XAQ5U, Aradu.8I8L4, Aradu.LCT4B, Aradu.CBT6M, Aradu.VA9EI, Aradu.P1ZPQ, Aradu.MT30J,
Aradu.FT2HX, Aradu.03MTI, Aradu.IX66Z, Aradu.US90Q, Aradu.XI1G8, Aradu.PWM70, Aradu.XZ1FD, Aradu.5QB68, Aradu.2GB7A, Aradu.HP202, Aradu.1IB0M, Aradu.B3QR0, Aradu.4W183, Aradu.4206R, Aradu.B6HXN, Aradu.YPZ8L, Aradu.M4QQ5, Aradu.PDF1Y, Aradu.S5KRH, Aradu.QF2QL, Aradu.A1XBQ, Aradu.J1VPN, Aradu.9IE16, Aradu.21Q9F, Aradu.4WR1B,
Aradu.7S3KY, Aradu.09HMV, Aradu.FUZ99, Aradu.Y1TMX, Aradu.V86UT, Aradu.HI9KT, Aradu.QA920, Aradu.DH9ES, Aradu.JEU9Y, Aradu.SL7YW, Aradu.039JF, Aradu.CU6CK, Aradu.6M2TW, Aradu.AP1SL, Aradu.4V3MR, Aradu.65S04, Aradu.VIL8H, Aradu.H324N, Aradu.D9BGT, Aradu.ZP7JG, Aradu.5296S, Aradu.GPX5I, Aradu.S6THN, Aradu.56GAP, Aradu.Y8KYC,
Aradu.L54J1, Aradu.S3DH3, Aradu.AVK8Y, Aradu.NAH95, Aradu.605LG, Aradu.PP2S4, Aradu.56PCA, Aradu.RIZ04, Aradu.Q7ZGM, Aradu.S9VTT, Aradu.NB660, Aradu.J7L9Z, Aradu.I1LJY, Aradu.FKX6J, Aradu.Z80WZ, Aradu.SR17F, Aradu.M5V2I, Aradu.HI12Q, Aradu.LHX09, Aradu.J0I4L, Aradu.D1XMH, Aradu.PJR1P, Aradu.0BA0A, Aradu.F2D3W, Aradu.H192P,
Aradu.G97XD, Aradu.7950J, Aradu.2VV41, Aradu.PB1FR, Aradu.RIS2A, Aradu.V3G92, Aradu.607YC, Aradu.GI30Y, Aradu.V8TYV, Aradu.16UTS, Aradu.ZB2AT, Aradu.1AC2T, Aradu.114L5, Aradu.V268Y, Aradu.SV14W, Aradu.T4PNC, Aradu.TL5TI, Aradu.8J9WZ, Aradu.9AX0N, Aradu.V03DR, Aradu.1FQ73, Aradu.AD6QD, Aradu.K3CEF, Aradu.ZG2TR, Aradu.Z9Y3L,
Aradu.EF2HJ, Aradu.UD2Q8, Aradu.GZ1YW, Aradu.677BP, Aradu.Y0C2I, Aradu.DSP6Q, Aradu.PDF66, Aradu.JU796, Aradu.BI5MM, Aradu.LQZ8K, Aradu.I1NE5, Aradu.2B3X9, Aradu.GL12Y, Aradu.K7USP, Aradu.G4HIE, Aradu.PSI0N, Aradu.F99PC, Aradu.GWX4H, Aradu.M3N91, Aradu.DE67Z, Aradu.LD8QN, Aradu.8L8WW, Aradu.2VX2Y, Aradu.KZ2FV, Aradu.W8B3B,
Aradu.TU64R, Aradu.A800N, Aradu.X37QL, Aradu.CN7V5, Aradu.7Z02Q, Aradu.DF4RH, Aradu.RDM6K, Aradu.9LK7Y, Aradu.X6F0E, Aradu.3YV41, Aradu.Z8E1G, Aradu.E3EHQ, Aradu.YF1F6, Aradu.0YT2V, Aradu.S4EB7, Aradu.BV9FL, Aradu.2S9C5, Aradu.J4U39, Aradu.E5Q5Q, Aradu.43I63, Aradu.D0URU, Aradu.HWI6N, Aradu.PFN0Q, Aradu.94ZGD, Aradu.S4DUV,
Aradu.L5UNP, Aradu.Y7Z4Z, Aradu.TV20G, Aradu.KSI0H, Aradu.81N3V, Aradu.X70GU, Aradu.92ZAJ, Aradu.ANS8T, Aradu.5FI5Z, Aradu.193G5, Aradu.KX502, Aradu.F4DAN, Aradu.D5YEH, Aradu.058P4, Aradu.9SR9S, Aradu.JKI99, Aradu.TST6W, Aradu.J35R4, Aradu.VMR7Q, Aradu.ZI409, Aradu.K6UHT, Aradu.GKT70, Aradu.NR3M7, Aradu.6I6D2, Aradu.EIZ7B,
Aradu.TH0MN, Aradu.L3935, Aradu.FPQ3V, Aradu.98KHN, Aradu.J3H6Z, Aradu.7Z23D, Aradu.AYN79, Aradu.P9BFK, Aradu.6A8PR, Aradu.A0MUB, Aradu.FIV8B, Aradu.5V1SE, Aradu.C9SWB, Aradu.DLG8U, Aradu.XL48U, Aradu.AQ9N2, Aradu.M9YMG, Aradu.0UW7J, Aradu.HDS9Y, Aradu.6C4IH, Aradu.CR594, Aradu.BZ3QW, Aradu.Y9Y02, Aradu.P82M7, Aradu.MW8ED,
Aradu.VH05G, Aradu.763L8, Aradu.U55D3, Aradu.M8FIQ, Aradu.9D49Q, Aradu.BJU81, Aradu.J4FX0, Aradu.TLE1X, Aradu.3S0EJ, Aradu.M0KAA, Aradu.99WG9, Aradu.L8WG9, Aradu.39HX2, Aradu.E3RJE, Aradu.ALT43, Aradu.8SL6P, Aradu.NEU1C, Aradu.V2846, Aradu.8D35S, Aradu.Z8W63, Aradu.5330W, Aradu.9Z8GZ, Aradu.EEM8I, Aradu.J1SW6, Aradu.6PG2V,
Aradu.XZ1ZW, Aradu.PA53P, Aradu.YJ586, Aradu.UEG36, Aradu.EFI7L, Aradu.GII5H, Aradu.JT96L, Aradu.XZB4T, Aradu.9Q2ZB, Aradu.7C3YV, Aradu.70512, Aradu.II7EB, Aradu.20ZSN, Aradu.WR65A, Aradu.0A72C, Aradu.Z6GMH, Aradu.9RE3F, Aradu.VTB62, Aradu.KY6W5, Aradu.4R4G6, Aradu.Z3MEQ, Aradu.PU1U8, Aradu.P6639, Aradu.DK5WH, Aradu.RF4C4,
Aradu.Z5F9U, Aradu.CM87L, Aradu.NY77B, Aradu.F8T28, Aradu.4M92L, Aradu.51BBB, Aradu.7TT4Z, Aradu.TH902, Aradu.6N96V, Aradu.8II80, Aradu.98K4P, Aradu.X18JC, Aradu.4D7E1, Aradu.9MN88, Aradu.503J9, Aradu.L7ESN, Aradu.UCK5W, Aradu.Q6KDH, Aradu.PL2CZ, Aradu.Q361S, Aradu.6PP4L, Aradu.BFU9W, Aradu.AZ422, Aradu.WHI55, Aradu.T7CCI,
Aradu.H8ZFN, Aradu.W7MG7, Aradu.M85IQ, Aradu.Z4MY7, Aradu.7HE2L, Aradu.XDS84, Aradu.R6A9X, Aradu.391XK, Aradu.R70YZ, Aradu.D0CN9, Aradu.PF7M9, Aradu.RF66L, Aradu.09ZNX, Aradu.Q1STM, Aradu.U4NZY, Aradu.R0GT9, Aradu.3141H, Aradu.MYQ70, Aradu.5RD5S, Aradu.GSM33, Aradu.JA809, Aradu.89M6Z, Aradu.M77QI, Aradu.B3VS2, Aradu.TBW39,
Aradu.R9NWV, Aradu.SY7XF, Aradu.V6S85, Aradu.391NK, Aradu.W7K9Z, Aradu.CAP8P, Aradu.Q9F9Y, Aradu.IX9G9, Aradu.C6EHZ, Aradu.DMF4F, Aradu.5FE5C, Aradu.KUT09, Aradu.ZBI4Y, Aradu.T01MJ, Aradu.U4G0H, Aradu.3Y8BU, Aradu.4B6K6, Aradu.37VA0, Aradu.YKI1K, Aradu.QKV3T, Aradu.SPS2P, Aradu.U876F, Aradu.WFR7G, Aradu.0W76I, Aradu.I3T4E,
Aradu.P8BUT, Aradu.55CHH, Aradu.EV6XS, Aradu.8K8KA, Aradu.J9IHW, Aradu.KNB1Y, Aradu.6TJ7C, Aradu.H6T3E, Aradu.1Z1BT, Aradu.YJ7IT, Aradu.EI7Y8, Aradu.08F2G, Aradu.UT5BV, Aradu.QUC4D, Aradu.BG1SG, Aradu.P11AK, Aradu.V1NXI, Aradu.95B31, Aradu.YF1RK, Aradu.Q4ZK7, Aradu.ZY6XU, Aradu.Z4M7S, Aradu.08GEE, Aradu.H9EK2, Aradu.MGC4J,
Aradu.EM87N, Aradu.K3UYV, Aradu.K3I53, Aradu.12LHJ, Aradu.KJ61Z, Aradu.40V65, Aradu.QH1EK, Aradu.H15D7, Aradu.L37KG, Aradu.UI4ND, Aradu.R75XI, Aradu.RF9E3, Aradu.HL0PS, Aradu.FW3IU, Aradu.07VSE, Aradu.20IWY, Aradu.N6BEB, Aradu.2HT1T, Aradu.D1QW8, Aradu.I83LC, Aradu.M7FKM, Aradu.34WJ4, Aradu.D3WBN, Aradu.EDQ3S, Aradu.WS9IC,
Aradu.L07JA, Aradu.7J6XP, Aradu.VS34U, Aradu.8H1H0, Aradu.A9QB9, Aradu.Z0JID, Aradu.RD71S, Aradu.9H0MY, Aradu.7IA3W, Aradu.W4QFS, Aradu.JBD9G, Aradu.N07NA, Aradu.C1S3R, Aradu.KPU9Q, Aradu.BP57Z, Aradu.03UVX, Aradu.3GB16, Aradu.07167, Aradu.1M4M8, Aradu.77XYE, Aradu.H8JCF, Aradu.QQF2S, Aradu.VW26U, Aradu.X4KQU, Aradu.805L3,
Aradu.L0QW1, Aradu.0R12J, Aradu.MBE19, Aradu.93DN3, Aradu.X5YW7, Aradu.498FF, Aradu.R8LYK, Aradu.DC55P, Aradu.QCT1V, Aradu.XR75R, Aradu.YLB4V, Aradu.DH725, Aradu.JBN5K, Aradu.DA9QJ, Aradu.DC8AC, Aradu.5R20L, Aradu.18TLF, Aradu.P58HN, Aradu.ED9IS, Aradu.938IA, Aradu.K40D1, Aradu.C2D6T, Aradu.23MU3, Aradu.NS08D, Aradu.47KHH,
Aradu.173GL, Aradu.X1FJ2, Aradu.P4874, Aradu.QNZ9U, Aradu.9B0JF, Aradu.RVU0Z, Aradu.3G6IX, Aradu.P2FEH, Aradu.85HS9, Aradu.7R958, Aradu.VM3PT, Aradu.L1Q8E, Aradu.7T9KR, Aradu.S3RC4, Aradu.U01Y5, Aradu.3J95M, Aradu.43QJW, Aradu.QUS69, Aradu.VI444, Aradu.0D3A4, Aradu.F7HI6, Aradu.YP8K9, Aradu.263NP, Aradu.KP6T4, Aradu.K3Z8Y,
Aradu.Q57RH, Aradu.X513P, Aradu.77UYS, Aradu.SYQ5F, Aradu.424S9, Aradu.WH755, Aradu.A5ZCM, Aradu.C2P73, Aradu.W98YX, Aradu.C3950, Aradu.XPB0N, Aradu.WH4C4, Aradu.D0LFL, Aradu.0YP72, Aradu.9Y5KL, Aradu.R9Y5X, Aradu.CNV3Q, Aradu.A3EFP, Aradu.AUP8N, Aradu.G2R4U, Aradu.UM7TW, Aradu.AXH5G, Aradu.NZ6DX, Aradu.7Q0XD, Aradu.DYF0M,
Aradu.B2A4G, Aradu.H42AE, Aradu.7X407, Aradu.KN298, Aradu.2A18G, Aradu.DRU4H, Aradu.8ID72, Aradu.JZV77, Aradu.15QQT, Aradu.B0TIL, Aradu.FIS15, Aradu.IHP24, Aradu.76HUL, Aradu.YC13Y, Aradu.EWB7B, Aradu.I022X, Aradu.5E9DC, Aradu.EZQ2B, Aradu.N7QSL, Aradu.GJ5P4, Aradu.NM1FS, Aradu.I9QW2, Aradu.NY6HS, Aradu.D28ER, Aradu.C6PYH,
Aradu.IW38R, Aradu.NDK56, Aradu.8FB72, Aradu.GJN8J, Aradu.KYQ7J, Aradu.K8WQA, Aradu.KH7TI, Aradu.9L9XR, Aradu.ZG8PM, Aradu.87LE7, Aradu.V1INC, Aradu.TWU0S, Aradu.R9LPU, Aradu.M4ALV, Aradu.BK2FV, Aradu.FL1VB, Aradu.K2970, Aradu.Z9NYC, Aradu.S2SYE, Aradu.DA4FB, Aradu.BH39W, Aradu.MEC8Q, Aradu.09997, Aradu.V3BPK, Aradu.G713T,
Aradu.I261M, Aradu.H531T, Aradu.S0K8G, Aradu.SD4RL, Aradu.9Q4WD, Aradu.QBP3Q, Aradu.G1PKU, Aradu.YYT15, Aradu.V9PTS, Aradu.G8W4L, Aradu.W2EHZ, Aradu.GJ8HK, Aradu.NT7NC, Aradu.BI64M, Aradu.T80NG, Aradu.KJ041, Aradu.3Q89L, Aradu.62QCX, Aradu.272PC, Aradu.HYU7D, Aradu.VE1AV, Aradu.PV1T4, Aradu.KST3G, Aradu.AU7A2, Aradu.DSJ49,
Aradu.0ZP36, Aradu.KJ1YM, Aradu.BB73L, Aradu.F7BLG, Aradu.PF1K2, Aradu.65T0K, Aradu.4S7D8, Aradu.YDF2B, Aradu.787RK, Aradu.ZXE5G, Aradu.KQ6NP, Aradu.RJW6C, Aradu.UV1C8, Aradu.W7CVC, Aradu.963AT, Aradu.RDI6I, Aradu.MK5FJ, Aradu.70NX8, Aradu.1Y660, Aradu.TJU5D, Aradu.H7I4I, Aradu.T7C6H, Aradu.SYU88, Aradu.PA2HL, Aradu.32NUQ,
Aradu.88U6W
